Organism: Sorghum bicolor
Source: MapMan bin assignment (PLAZA 5.0)

Bifunctional and pyrophosphorylase (1):
- LOC8078003 (bifunctional fucokinase/fucose pyrophosphorylase)

MapMan bin: Carbohydrate metabolism > nucleotide sugar biosynthesis > GDP-L-fucose biosynthesis > salvage biosynthesis
Identifier: 3.13.2.2
Parent bin: Carbohydrate metabolism > nucleotide sugar biosynthesis > GDP-L-fucose biosynthesis
Child terms with annotated genes: Carbohydrate metabolism > nucleotide sugar biosynthesis > GDP-L-fucose biosynthesis > salvage biosynthesis > bifunctional L-fucokinase and GDP-L-fucose pyrophosphorylase (1)
